Organism: Amycolatopsis dendrobii. Proteins placed by automatic annotation (unreviewed entries).

Sub-pathway: FMN from riboflavin (ATP route)
Step 1 of 1: riboflavin kinase (EC 2.7.1.26); FAD synthase (EC 2.7.7.2). Genes: H4281_25330 (A0A7W3W0G7)
  riboflavin + ATP = FMN + ADP + H(+) [RHEA:14357]
  FMN + ATP + H(+) = FAD + diphosphate [RHEA:17237]

Pathway: FMN biosynthesis (cofactor biosynthesis) in Amycolatopsis dendrobii.
